Organism: Porcisia hertigi. Proteins placed by automatic annotation (unreviewed entries).

Sub-pathway: CDP-diacylglycerol from sn-glycerol 3-phosphate
Step 3 of 3: phosphatidate cytidylyltransferase (EC 2.7.7.41). Genes: JKF63_02650 (A0A836IK42), JKF63_04193 (A0A836LHF0)
  a 1,2-diacyl-sn-glycero-3-phosphate + CTP + H(+) = a CDP-1,2-diacyl-sn-glycerol + diphosphate [RHEA:16229]

Pathway: CDP-diacylglycerol biosynthesis (phospholipid metabolism) in Porcisia hertigi.
